Cellular respiration > oxidative phosphorylation > ATP synthase complex > assembly > chaperone (ATP12)
Oryza sativa Kitaake, MapMan bin assignment (PLAZA 5.0)

Identifier: 2.4.6.3.3
Parent bin: Cellular respiration > oxidative phosphorylation > ATP synthase complex > assembly

Genes assigned to this bin (1):
- OsKitaake07g249400
